Organism: Aminomonas paucivorans DSM 12260, genome GCF_000165795.1 (Synergistota); 2 of 3 orthologous groups of one pathway present.

- ThrB, Homoserine kinase (COG0083; EC 2.7.1.39): APAU_RS08680 (WP_006301357.1, 325 aa)
  L-homoserine + ATP = O-phospho-L-homoserine + ADP + H(+)
- ThrC, Threonine synthase (COG0498; EC 4.2.3.1): APAU_RS08685 (WP_006301358.1, 347 aa), APAU_RS11560 (WP_006301936.1, 421 aa)
  O-phospho-L-homoserine + H2O = L-threonine + phosphate
Not found in this genome: SrkA (COG2334)

Pathway or system: Threonine biosynthesis.
